Organism: Aquilegia coerulea
Source: PlantRegMap
Method: promoter scan with the factor's binding motif, no further support

Genes with the motif in their promoter (338):
Aqcoe4G294400 Aqcoe6G309200 Aqcoe6G184300 Aqcoe5G395800 Aqcoe1G363000 Aqcoe4G203200 Aqcoe3G266200 Aqcoe5G445700 Aqcoe3G429000 Aqcoe5G376300 Aqcoe5G007200 Aqcoe7G003500 Aqcoe6G073900 Aqcoe7G228800 Aqcoe3G409500 Aqcoe5G432700 Aqcoe7G082000 Aqcoe3G026800 Aqcoe2G164300 Aqcoe3G440500 Aqcoe2G001500 Aqcoe3G081200 Aqcoe1G430300 Aqcoe6G248000 Aqcoe1G376300
Aqcoe1G306200 Aqcoe7G441500 Aqcoe5G063600 Aqcoe4G025100 Aqcoe3G028400 Aqcoe1G305300 Aqcoe4G168700 Aqcoe4G086600 Aqcoe1G240900 Aqcoe1G238500 Aqcoe1G180600 Aqcoe2G098900 Aqcoe7G027000 Aqcoe3G327700 Aqcoe3G063800 Aqcoe1G412800 Aqcoe1G027100 Aqcoe1G212600 Aqcoe1G043000 Aqcoe5G286700 Aqcoe4G135000 Aqcoe6G003900 Aqcoe5G088300 Aqcoe1G075700 Aqcoe1G212300
Aqcoe7G199200 Aqcoe5G324700 Aqcoe2G026100 Aqcoe2G127900 Aqcoe1G438700 Aqcoe6G137600 Aqcoe2G188700 Aqcoe4G254400 Aqcoe3G412900 Aqcoe6G270300 Aqcoe3G389100 Aqcoe6G043500 Aqcoe5G204800 Aqcoe7G312300 Aqcoe1G172200 Aqcoe7G277100 Aqcoe2G314300 Aqcoe2G335900 Aqcoe2G199400 Aqcoe2G281400 Aqcoe3G180400 Aqcoe5G022100 Aqcoe7G172300 Aqcoe5G447100 Aqcoe1G354100
Aqcoe7G072400 Aqcoe2G273800 Aqcoe4G301200 Aqcoe7G126200 Aqcoe2G025000 Aqcoe1G316000 Aqcoe2G264100 Aqcoe4G120400 Aqcoe1G192200 Aqcoe7G303800 Aqcoe2G311600 Aqcoe1G142500 Aqcoe7G198400 Aqcoe4G251700 Aqcoe4G137100 Aqcoe3G228300 Aqcoe2G122400 Aqcoe7G019600 Aqcoe5G296800 Aqcoe3G100200 Aqcoe3G180200 Aqcoe3G270400 Aqcoe5G166200 Aqcoe7G399800 Aqcoe6G193000
Aqcoe1G226100 Aqcoe1G001800 Aqcoe6G178000 Aqcoe1G447900 Aqcoe4G154400 Aqcoe3G408700 Aqcoe7G003400 Aqcoe4G125000 Aqcoe5G217900 Aqcoe4G162200 Aqcoe5G178100 Aqcoe5G293000 Aqcoe2029s0001 Aqcoe7G277200 Aqcoe4G216500 Aqcoe5G002800 Aqcoe1G209600 Aqcoe2G349500 Aqcoe6G279800 Aqcoe2G300300 Aqcoe3G206500 Aqcoe1G061900 Aqcoe2G371800 Aqcoe7G425500 Aqcoe1G141100
Aqcoe6G027600 Aqcoe0175s0005 Aqcoe6G227600 Aqcoe6G068800 Aqcoe2G031800 Aqcoe2G134000 Aqcoe3G399200 Aqcoe2G240300 Aqcoe1G082500 Aqcoe2G004900 Aqcoe5G214600 Aqcoe7G215800 Aqcoe1G178600 Aqcoe6G169000 Aqcoe5G104400 Aqcoe5G337400 Aqcoe2G300400 Aqcoe6G225400 Aqcoe2G148300 Aqcoe1G391500 Aqcoe3G127900 Aqcoe7G353100 Aqcoe7G194300 Aqcoe3G133800 Aqcoe2G152200
Aqcoe1G035300 Aqcoe6G139700 Aqcoe5G241200 Aqcoe7G325800 Aqcoe2G262800 Aqcoe1G450900 Aqcoe4G199200 Aqcoe3G270500 Aqcoe7G094700 Aqcoe2G315400 Aqcoe1G285300 Aqcoe2G200800 Aqcoe2G198000 Aqcoe2G340500 Aqcoe5G348700 Aqcoe5G278600 Aqcoe1G495100 Aqcoe3G228900 Aqcoe2G332400 Aqcoe7G369400 Aqcoe3G334100 Aqcoe6G304300 Aqcoe1G348500 Aqcoe1G273700 Aqcoe0536s0001
Aqcoe1G216300 Aqcoe6G183000 Aqcoe3G312600 Aqcoe3G340000 Aqcoe4G270700 Aqcoe6G253700 Aqcoe1G147800 Aqcoe5G308200 Aqcoe6G222900 Aqcoe7G189900 Aqcoe1G136000 Aqcoe5G293500 Aqcoe2G407400 Aqcoe4G103800 Aqcoe4G110900 Aqcoe0095s0002 Aqcoe1G001700 Aqcoe3G035500 Aqcoe4G200500 Aqcoe1G053300 Aqcoe5G203800 Aqcoe6G307700 Aqcoe3G384000 Aqcoe3G099700 Aqcoe6G253200
Aqcoe1G232000 Aqcoe7G242700 Aqcoe5G323200 Aqcoe4G250400 Aqcoe5G337200 Aqcoe5G192700 Aqcoe6G101000 Aqcoe6G000900 Aqcoe1G332100 Aqcoe2G315800 Aqcoe1G175600 Aqcoe4G285000 Aqcoe4G238500 Aqcoe2G215700 Aqcoe7G062000 Aqcoe3G237500 Aqcoe2G435800 Aqcoe5G406600 Aqcoe7G037600 Aqcoe6G264900 Aqcoe3G013300 Aqcoe5G244900 Aqcoe3G427100 Aqcoe3G383900 Aqcoe7G402100
Aqcoe3G083300 Aqcoe1G500500 Aqcoe6G259800 Aqcoe6G177300 Aqcoe2G204500 Aqcoe7G128800 Aqcoe1G183900 Aqcoe1G396300 Aqcoe1G426200 Aqcoe3G399100 Aqcoe4G271700 Aqcoe7G246500 Aqcoe5G456200 Aqcoe6G279400 Aqcoe7G222500 Aqcoe6G272300 Aqcoe2G185900 Aqcoe1G295000 Aqcoe1G379800 Aqcoe5G239100 Aqcoe4G008500 Aqcoe5G186900 Aqcoe1G476500 Aqcoe5G085200 Aqcoe3G041100
Aqcoe2G047600 Aqcoe1G312200 Aqcoe5G079700 Aqcoe7G136500 Aqcoe7G173400 Aqcoe1G131200 Aqcoe1G423400 Aqcoe7G236100 Aqcoe5G248100 Aqcoe6G161200 Aqcoe6G282200 Aqcoe7G369300 Aqcoe4G204000 Aqcoe2G004800 Aqcoe1G163600 Aqcoe3G206100 Aqcoe5G030500 Aqcoe6G294900 Aqcoe6G058400 Aqcoe2G317900 Aqcoe6G309300 Aqcoe5G315800 Aqcoe4G209100 Aqcoe4G135100 Aqcoe4G132100
Aqcoe1G276000 Aqcoe3G151700 Aqcoe7G301600 Aqcoe6G072700 Aqcoe2G045700 Aqcoe6G123100 Aqcoe2G311700 Aqcoe7G195600 Aqcoe2G377000 Aqcoe2G089900 Aqcoe5G406500 Aqcoe5G366500 Aqcoe3G198800 Aqcoe5G325000 Aqcoe5G111200 Aqcoe0083s0001 Aqcoe3G093600 Aqcoe5G283800 Aqcoe7G234900 Aqcoe1G427700 Aqcoe2G069000 Aqcoe1G271900 Aqcoe6G274100 Aqcoe7G187200 Aqcoe5G186700
Aqcoe2G414700 Aqcoe2G332300 Aqcoe5G090200 Aqcoe6G235100 Aqcoe0088s0003 Aqcoe1G316700 Aqcoe3G238800 Aqcoe7G108100 Aqcoe6G259100 Aqcoe5G396000 Aqcoe2G111000 Aqcoe5G097200 Aqcoe1G451100 Aqcoe5G013600 Aqcoe3G010400 Aqcoe1G333300 Aqcoe4G028900 Aqcoe5G067800 Aqcoe7G392100 Aqcoe5G130900 Aqcoe7G148000 Aqcoe7G201900 Aqcoe4G099100 Aqcoe1G063600 Aqcoe1G053200
Aqcoe2G224900 Aqcoe1G013200 Aqcoe3G309700 Aqcoe1G197900 Aqcoe3G139200 Aqcoe4G294500 Aqcoe2G145900 Aqcoe7G172400 Aqcoe5G025000 Aqcoe7G119500 Aqcoe7G058700 Aqcoe5G094300 Aqcoe4G174100

Regulon: Aqcoe1G124500 targets
